Malonyl-CoA biosynthesis in Trametes cinnabarina

Class: Lipid metabolism. Proteins placed by automatic annotation (unreviewed entries).

Sub-pathway: malonyl-CoA from acetyl-CoA
Step 1 of 1: biotin carboxylase (EC 6.3.4.14); acetyl-CoA carboxylase (EC 6.4.1.2). Genes: BN946_scf184962.g31 (A0A060SI17)
  N(6)-biotinyl-L-lysyl-[protein] + hydrogencarbonate + ATP = N(6)-carboxybiotinyl-L-lysyl-[protein] + ADP + phosphate + H(+) [RHEA:13501]
  hydrogencarbonate + acetyl-CoA + ATP = malonyl-CoA + ADP + phosphate + H(+) [RHEA:11308]
